N(7)-methylguanine-tRNA biosynthesis in Nonlabens ponticola

Class: tRNA modification. Proteins placed by automatic annotation (unreviewed entries).

Member: tRNA (guanine(46)-N(7))-methyltransferase (EC 2.1.1.33). Genes: trmB (EJ995_01020, A0A3S9MUN1)
  guanosine(46) in tRNA + S-adenosyl-L-methionine = N(7)-methylguanosine(46) in tRNA + S-adenosyl-L-homocysteine [RHEA:42708]
